One subsystem of Gut microbiome atlas model msp_1310, a genome-scale metabolic model of unclassified Flavonifractor (metagenomic species pangenome msp_1310): 5 reactions.
The model file names no subsystems; reactions are grouped by the subsystem or pathway that their identifiers have in BiGG, VMH, KEGG or MetaCyc, so a group may be only a fragment of its pathway.

- NH3 + L-Glutamate => 2 H2O + H+ + 4-Amino-4-cyanobutanoic acid in the cytosol. gamma-Amino-gamma-cyanobutanoate aminohydrolase (EC 3.5.5.1), no gene assigned.
- H2O + (R)-Amygdalin => D-Glucose + (R)-Prunasin in the cytosol. amygdalin beta-glucosidase (EC 3.2.1.117), no gene assigned.
- H2O + (R)-Prunasin => D-Glucose + Mandelonitrile in the cytosol. (R)-Prunasin beta-D-glucohydrolase (EC 3.2.1.118), no gene assigned.
- NH3 + Alanine => 2 H2O + H+ + alpha-Aminopropiononitrile in the cytosol. alpha-Aminopropiononitrile aminohydrolase (EC 3.5.5.1), no gene assigned.
- NH3 + L-Alanine => 2 H2O + H+ + alpha-Aminopropiononitrile in the cytosol. nitrilase (EC 3.5.5.1), no gene assigned.

Subsystem: Cyanoamino acid metabolism